Organism: Mycolicibacterium anyangense. Proteins placed by automatic annotation (unreviewed entries).

Sub-pathway: D-fructose 6-phosphate from N-acetylneuraminate
Step 5 of 5: glucosamine-6-phosphate deaminase (EC 3.5.99.6). Genes: nagB_2 (MANY_40750, A0A6N4WE01)
  alpha-D-glucosamine 6-phosphate + H2O = beta-D-fructose 6-phosphate + NH4(+) [RHEA:12172]

Pathway: N-acetylneuraminate degradation (amino-sugar metabolism) in Mycolicibacterium anyangense.
